NAD(+) biosynthesis in Turicimonas muris

Class: Cofactor biosynthesis. Proteins placed by automatic annotation (unreviewed entries).

Sub-pathway: iminoaspartate from L-aspartate (dehydrogenase route)
Step 1 of 1: aspartate dehydrogenase (EC 1.4.1.21). Genes: nadX (ADH67_08725, A0A227KJP1), nadX (ADH67_04865, A0A227KQ90)
  L-aspartate + NAD(+) + H2O = oxaloacetate + NH4(+) + NADH + H(+) [RHEA:11788]
  L-aspartate + NADP(+) + H2O = oxaloacetate + NH4(+) + NADPH + H(+) [RHEA:11784]

Sub-pathway: nicotinate D-ribonucleotide from nicotinate
Step 1 of 1: nicotinate phosphoribosyltransferase (EC 6.3.4.21). Genes: pncB (ADH67_12505, A0A227KA57)
  5-phospho-alpha-D-ribose 1-diphosphate + nicotinate + ATP + H2O = nicotinate beta-D-ribonucleotide + ADP + phosphate + diphosphate [RHEA:36163]

Sub-pathway: deamido-NAD(+) from nicotinate D-ribonucleotide
Step 1 of 1: nicotinate-nucleotide adenylyltransferase (EC 2.7.7.18). Genes: nadD (ADH67_10025, A0A227KGM0)
  nicotinate beta-D-ribonucleotide + ATP + H(+) = deamido-NAD(+) + diphosphate [RHEA:22860]

Sub-pathway: NAD(+) from deamido-NAD(+) (L-Gln route)
Step 1 of 1: NAD(+) synthase (glutamine-hydrolyzing) (EC 6.3.5.1). Genes: nadE (ADH67_01145, A0A227KQZ3)
  deamido-NAD(+) + L-glutamine + ATP + H2O = L-glutamate + AMP + diphosphate + NAD(+) + H(+) [RHEA:24384]
